A KEGG organism pathway
Organism: Camelus bactrianus (Bactrian camel) (Eukaryotes > Animals > Mammals > Artiodactyla)
The steps and any description are KEGG's general ones. This genome's genes are matched to them by orthology.

Reaction sequence 1:
Step 1: 1-Phosphatidyl-D-myo-inositol => 1-Phosphatidyl-1D-myo-inositol 4-phosphate. ATP + 1-Phosphatidyl-D-myo-inositol <=> ADP + 1-Phosphatidyl-1D-myo-inositol 4-phosphate (R03361, EC 2.7.1.67). Catalysed by phosphatidylinositol 4-kinase A: PI4KA (105070569); phosphatidylinositol 4-kinase type 2: PI4K2B (105075306), PI4K2A (105081775); phosphatidylinositol 4-kinase B: PI4KB (105071716).
Step 2: 1-Phosphatidyl-1D-myo-inositol 4-phosphate => 1-Phosphatidyl-D-myo-inositol 4,5-bisphosphate. ATP + 1-Phosphatidyl-1D-myo-inositol 4-phosphate <=> ADP + 1-Phosphatidyl-D-myo-inositol 4,5-bisphosphate (R03469, EC 2.7.1.68). Catalysed by 1-phosphatidylinositol-4-phosphate 5-kinase: PIP5K1A (105071720), PIP5K1C (105078375), PIP5K1B (105079195); phosphatidylinositol-4-phosphate 5-kinase-like protein 1: PIP5KL1 (105065967).
Step 3: 1-Phosphatidyl-D-myo-inositol 4,5-bisphosphate => D-myo-Inositol 1,4,5-trisphosphate. 1-Phosphatidyl-D-myo-inositol 4,5-bisphosphate + H2O <=> D-myo-Inositol 1,4,5-trisphosphate + 1,2-Diacyl-sn-glycerol (R03435, EC 3.1.4.11). Catalysed by phosphatidylinositol phospholipase C, gamma-1: PLCG1 (105071939); phosphatidylinositol phospholipase C, delta: PLCD1 (105061725), PLCD4 (105064017), PLCD3 (105072529); phosphatidylinositol phospholipase C, beta: PLCB3 (105070632), PLCB2 (105077045), PLCB4 (105082996), PLCB1 (105082997); phosphatidylinositol phospholipase C, gamma-2: PLCG2 (105078942); phosphatidylinositol phospholipase C, epsilon: PLCE1 (105081817); phosphatidylinositol phospholipase C, zeta: PLCZ1 (105062270); phosphatidylinositol phospholipase C, eta: PLCH1 (105066711), PLCH2 (105071189).
Step 4: D-myo-Inositol 1,4,5-trisphosphate => 1D-myo-Inositol 1,3,4,5-tetrakisphosphate. ATP + D-myo-Inositol 1,4,5-trisphosphate <=> ADP + 1D-myo-Inositol 1,3,4,5-tetrakisphosphate (R03433, EC 2.7.1.127). Catalysed by 1D-myo-inositol-triphosphate 3-kinase: ITPKC (105062913), ITPKA (105076925), ITPKB (105083791).

Reaction sequence 2:
Step 1: 1D-myo-Inositol 1,3,4,5-tetrakisphosphate => 1D-myo-Inositol 1,3,4-trisphosphate. 1D-myo-Inositol 1,3,4,5-tetrakisphosphate + H2O <=> 1D-myo-Inositol 1,3,4-trisphosphate + Orthophosphate (R03430, EC 3.1.3.56). Catalysed by inositol polyphosphate 5-phosphatase INPP5A: INPP5A (105067057); inositol polyphosphate 5-phosphatase INPP5J/K: INPP5J (105066095), INPP5K (105071517).
Step 2: 1D-myo-Inositol 1,3,4-trisphosphate => D-myo-Inositol 3,4-bisphosphate. 1D-myo-Inositol 1,3,4-trisphosphate + H2O <=> D-myo-Inositol 3,4-bisphosphate + Orthophosphate (R03427, EC 3.1.3.57). Catalysed by inositol polyphosphate 1-phosphatase: INPP1 (105072928).
Step 3: D-myo-Inositol 3,4-bisphosphate => 1D-myo-Inositol 3-phosphate. D-myo-Inositol 3,4-bisphosphate + H2O <=> 1D-myo-Inositol 3-phosphate + Orthophosphate (R04372, EC 3.1.3.66). Catalysed by inositol polyphosphate-4-phosphatase: INPP4B (105068684), INPP4A (105072193).
Step 4: 1D-myo-Inositol 3-phosphate => myo-Inositol. 1D-myo-Inositol 3-phosphate + H2O <=> myo-Inositol + Orthophosphate (R01187, EC 3.1.3.25). Catalysed by myo-inositol-1(or 4)-monophosphatase: IMPA1 (105066433), IMPA2 (105071438).

Reaction sequence 3:
Step 1: 1D-myo-Inositol 1,3,4-trisphosphate => 1D-myo-Inositol 1,3,4,6-tetrakisphosphate. ATP + 1D-myo-Inositol 1,3,4-trisphosphate <=> ADP + 1D-myo-Inositol 1,3,4,6-tetrakisphosphate (R03429, EC 2.7.1.159). Catalysed by inositol-1,3,4-trisphosphate 5/6-kinase / inositol-tetrakisphosphate 1-kinase: ITPK1 (105079999).
Step 2: 1D-myo-Inositol 1,3,4,6-tetrakisphosphate => 1D-myo-Inositol 1,3,4,5,6-pentakisphosphate. ATP + 1D-myo-Inositol 1,3,4,6-tetrakisphosphate <=> ADP + 1D-myo-Inositol 1,3,4,5,6-pentakisphosphate (R03478, EC 2.7.1.140). Catalysed by inositol-polyphosphate multikinase: IPMK (105071313).
Step 3: 1D-myo-Inositol 1,3,4,5,6-pentakisphosphate => Phytic acid. Phytic acid + ADP <=> 1D-myo-Inositol 1,3,4,5,6-pentakisphosphate + ATP (R05202, EC 2.7.1.158). Catalysed by inositol-pentakisphosphate 2-kinase: IPPK (105078867).

Further reactions:
1-Phosphatidyl-D-myo-inositol => Inositol 1-phosphate. 1-Phosphatidyl-D-myo-inositol + H2O <=> Inositol 1-phosphate + 1,2-Diacyl-sn-glycerol (R03332, EC 3.1.4.11). Catalysed by phosphatidylinositol phospholipase C, gamma-1: PLCG1; phosphatidylinositol phospholipase C, delta: PLCD1, PLCD4, PLCD3; phosphatidylinositol phospholipase C, beta: PLCB3, PLCB2, PLCB4, PLCB1; phosphatidylinositol phospholipase C, gamma-2: PLCG2; phosphatidylinositol phospholipase C, epsilon: PLCE1; phosphatidylinositol phospholipase C, zeta: PLCZ1; phosphatidylinositol phospholipase C, eta: PLCH1, PLCH2.
Inositol 1-phosphate => myo-Inositol. Inositol 1-phosphate + H2O <=> myo-Inositol + Orthophosphate (R01185, EC 3.1.3.25). Catalysed by myo-inositol-1(or 4)-monophosphatase: IMPA1, IMPA2.
3-Oxopropanoate => Acetyl-CoA. 3-Oxopropanoate + CoA + NAD+ <=> Acetyl-CoA + CO2 + NADH + H+ (R00705, EC 1.2.1.18, 1.2.1.27). Catalysed by malonate-semialdehyde dehydrogenase (acetylating) / methylmalonate-semialdehyde dehydrogenase: ALDH6A1 (105074998).
3-Oxopropanoate => Acetyl-CoA. 3-Oxopropanoate + CoA + NADP+ <=> Acetyl-CoA + CO2 + NADPH + H+ (R00706, EC 1.2.1.18). Catalysed by malonate-semialdehyde dehydrogenase (acetylating) / methylmalonate-semialdehyde dehydrogenase: ALDH6A1.
Glycerone phosphate => D-Glyceraldehyde 3-phosphate. D-Glyceraldehyde 3-phosphate <=> Glycerone phosphate (R01015, EC 5.3.1.1). Catalysed by triosephosphate isomerase (TIM): TPI1 (105071207).
myo-Inositol => D-Glucuronate. myo-Inositol + Oxygen <=> D-Glucuronate + H2O (R01184, EC 1.13.99.1). Catalysed by inositol oxygenase: MIOX (105070813).
myo-Inositol => 1-Phosphatidyl-D-myo-inositol. CDP-diacylglycerol + myo-Inositol <=> CMP + 1-Phosphatidyl-D-myo-inositol (R01802, EC 2.7.8.11). Catalysed by CDP-diacylglycerol--inositol 3-phosphatidyltransferase: CDIPT (105082821).
1-Phosphatidyl-D-myo-inositol => 1-Phosphatidyl-1D-myo-inositol 3-phosphate. ATP + 1-Phosphatidyl-D-myo-inositol <=> ADP + 1-Phosphatidyl-1D-myo-inositol 3-phosphate (R03362, EC 2.7.1.137, 2.7.1.154). Catalysed by phosphatidylinositol 3-kinase: PIK3C3 (105071659); phosphatidylinositol-4-phosphate 3-kinase: PIK3C2G (105062269), PIK3C2A (105076596), PIK3C2B (105076861).
1-Phosphatidyl-1D-myo-inositol 3-phosphate => 1-Phosphatidyl-D-myo-inositol. 1-Phosphatidyl-1D-myo-inositol 3-phosphate + H2O <=> 1-Phosphatidyl-D-myo-inositol + Orthophosphate (R03363, EC 3.1.3.64, 3.1.3.67). Catalysed by myotubularin: MTM1 (105070162); phosphatidylinositol-3,4,5-trisphosphate 3-phosphatase and dual-specificity protein phosphatase PTEN: PTEN (105081861).
Phosphatidylinositol-3,4,5-trisphosphate => 1-Phosphatidyl-D-myo-inositol 4,5-bisphosphate. Phosphatidylinositol-3,4,5-trisphosphate + H2O <=> 1-Phosphatidyl-D-myo-inositol 4,5-bisphosphate + Orthophosphate (R04513, EC 3.1.3.67). Catalysed by phosphatidylinositol-3,4,5-trisphosphate 3-phosphatase and dual-specificity protein phosphatase PTEN: PTEN.
1-Phosphatidyl-D-myo-inositol 4,5-bisphosphate => 1-Phosphatidyl-1D-myo-inositol 4-phosphate. 1-Phosphatidyl-D-myo-inositol 4,5-bisphosphate + H2O <=> 1-Phosphatidyl-1D-myo-inositol 4-phosphate + Orthophosphate (R04404, EC 3.1.3.36). Catalysed by inositol polyphosphate 5-phosphatase INPP5B/F: INPP5B (105072787), OCRL (105079683); inositol polyphosphate 5-phosphatase INPP5E: INPP5E (105069738); synaptojanin: SYNJ1 (105070243), SYNJ2 (105077352).
1-Phosphatidyl-1D-myo-inositol 4-phosphate => 1-Phosphatidyl-1D-myo-inositol 3,4-bisphosphate. ATP + 1-Phosphatidyl-1D-myo-inositol 4-phosphate <=> ADP + 1-Phosphatidyl-1D-myo-inositol 3,4-bisphosphate (R05795, EC 2.7.1.154). Catalysed by phosphatidylinositol-4-phosphate 3-kinase: PIK3C2G, PIK3C2A, PIK3C2B.
1-Phosphatidyl-1D-myo-inositol 3,4-bisphosphate => 1-Phosphatidyl-1D-myo-inositol 3-phosphate. 1-Phosphatidyl-1D-myo-inositol 3,4-bisphosphate + H2O <=> 1-Phosphatidyl-1D-myo-inositol 3-phosphate + Orthophosphate (R07299, EC 3.1.3.66). Catalysed by inositol polyphosphate-4-phosphatase: INPP4B, INPP4A.
1-Phosphatidyl-1D-myo-inositol 3-phosphate => 1-Phosphatidyl-1D-myo-inositol 3,5-bisphosphate. ATP + 1-Phosphatidyl-1D-myo-inositol 3-phosphate <=> ADP + 1-Phosphatidyl-1D-myo-inositol 3,5-bisphosphate (R05802, EC 2.7.1.150). Catalysed by 1-phosphatidylinositol-3-phosphate 5-kinase: PIKFYVE (105072953).
1-Phosphatidyl-1D-myo-inositol 3,5-bisphosphate => 1-Phosphatidyl-1D-myo-inositol 5-phosphate. 1-Phosphatidyl-1D-myo-inositol 3,5-bisphosphate + H2O <=> 1-Phosphatidyl-1D-myo-inositol 5-phosphate + Orthophosphate (R10928, EC 3.1.3.95). Catalysed by myotubularin: MTM1; myotubularin-related protein 1/2: MTMR1 (105070139), MTMR2 (105083484); myotubularin-related protein 3/4: MTMR4 (105065865), MTMR3 (105066068); myotubularin-related protein 6/7/8: MTMR6 (105066265), MTMR7 (105067653); myotubularin-related protein 14: MTMR14 (105067430).
1-Phosphatidyl-1D-myo-inositol 5-phosphate => 1-Phosphatidyl-D-myo-inositol 4,5-bisphosphate. ATP + 1-Phosphatidyl-1D-myo-inositol 5-phosphate <=> ADP + 1-Phosphatidyl-D-myo-inositol 4,5-bisphosphate (R05803, EC 2.7.1.149). Catalysed by 1-phosphatidylinositol-5-phosphate 4-kinase: PIP4K2C (105062133), PIP4K2A (105063402), PIP4K2B (105073283).
1-Phosphatidyl-D-myo-inositol 4,5-bisphosphate => Phosphatidylinositol-3,4,5-trisphosphate. ATP + 1-Phosphatidyl-D-myo-inositol 4,5-bisphosphate <=> ADP + Phosphatidylinositol-3,4,5-trisphosphate (R04545, EC 2.7.1.153). Catalysed by phosphatidylinositol-4,5-bisphosphate 3-kinase catalytic subunit alpha/beta/delta: PIK3CA (105063312), PIK3CB (105066839), PIK3CD (105071167); phosphatidylinositol-4,5-bisphosphate 3-kinase catalytic subunit gamma: PIK3CG (105062421).
Phosphatidylinositol-3,4,5-trisphosphate => 1-Phosphatidyl-1D-myo-inositol 3,4-bisphosphate. Phosphatidylinositol-3,4,5-trisphosphate + H2O <=> 1-Phosphatidyl-1D-myo-inositol 3,4-bisphosphate + Orthophosphate (R09827, EC 3.1.3.36, 3.1.3.86). Catalysed by inositol polyphosphate 5-phosphatase INPP5B/F: INPP5B, OCRL; phosphatidylinositol-3,4,5-trisphosphate 5-phosphatase 1: INPP5D (105063578); phosphatidylinositol-3,4,5-trisphosphate 5-phosphatase 2: INPPL1 (105083289); inositol polyphosphate 5-phosphatase INPP5E: INPP5E; synaptojanin: SYNJ1, SYNJ2.
1-Phosphatidyl-1D-myo-inositol 3,5-bisphosphate => 1-Phosphatidyl-1D-myo-inositol 3-phosphate. 1-Phosphatidyl-1D-myo-inositol 3,5-bisphosphate + H2O <=> 1-Phosphatidyl-1D-myo-inositol 3-phosphate + Orthophosphate (R12124, EC 3.1.3.-). Catalysed by phosphatidylinositol 3,5-bisphosphate 5-phosphatase: FIG4 (105077114).
1-Phosphatidyl-1D-myo-inositol 4-phosphate => 1-Phosphatidyl-D-myo-inositol. 1-Phosphatidyl-1D-myo-inositol 4-phosphate + H2O <=> 1-Phosphatidyl-D-myo-inositol + Orthophosphate (R11680, EC 3.1.3.-). Catalysed by phosphatidylinositol 4-phosphatase: SACM1L (105061811); phosphatidylinositol 4-phosphatase: INPP5F (105080819).
D-myo-Inositol 1,4,5-trisphosphate => 1D-myo-Inositol 1,4-bisphosphate. D-myo-Inositol 1,4,5-trisphosphate + H2O <=> 1D-myo-Inositol 1,4-bisphosphate + Orthophosphate (R03394, EC 3.1.3.56). Catalysed by inositol polyphosphate 5-phosphatase INPP5A: INPP5A; inositol polyphosphate 5-phosphatase INPP5J/K: INPP5J, INPP5K.
1D-myo-Inositol 1,4-bisphosphate => myo-Inositol 4-phosphate. 1D-myo-Inositol 1,4-bisphosphate + H2O <=> myo-Inositol 4-phosphate + Orthophosphate (R03393, EC 3.1.3.57). Catalysed by inositol polyphosphate 1-phosphatase: INPP1.
myo-Inositol 4-phosphate => myo-Inositol. myo-Inositol 4-phosphate + H2O <=> myo-Inositol + Orthophosphate (R01186, EC 3.1.3.25). Catalysed by myo-inositol-1(or 4)-monophosphatase: IMPA1, IMPA2.
D-myo-Inositol 1,4,5-trisphosphate => 1D-myo-Inositol 1,4,5,6-tetrakisphosphate. ATP + D-myo-Inositol 1,4,5-trisphosphate <=> ADP + 1D-myo-Inositol 1,4,5,6-tetrakisphosphate (R05800, EC 2.7.1.151). Catalysed by inositol-polyphosphate multikinase: IPMK.
1D-myo-Inositol 1,4,5,6-tetrakisphosphate => 1D-myo-Inositol 1,3,4,5,6-pentakisphosphate. ATP + 1D-myo-Inositol 1,4,5,6-tetrakisphosphate <=> ADP + 1D-myo-Inositol 1,3,4,5,6-pentakisphosphate (R05801, EC 2.7.1.151). Catalysed by inositol-polyphosphate multikinase: IPMK.
1D-myo-Inositol 1,3,4,5-tetrakisphosphate => D-myo-Inositol 1,4,5-trisphosphate. 1D-myo-Inositol 1,3,4,5-tetrakisphosphate + H2O <=> D-myo-Inositol 1,4,5-trisphosphate + Orthophosphate (R03434, EC 3.1.3.62). Catalysed by multiple inositol-polyphosphate phosphatase / 2,3-bisphosphoglycerate 3-phosphatase: MINPP1 (105081865).
1D-myo-Inositol 1,3,4-trisphosphate => 1D-myo-Inositol 1,3,4,5-tetrakisphosphate. ATP + 1D-myo-Inositol 1,3,4-trisphosphate <=> ADP + 1D-myo-Inositol 1,3,4,5-tetrakisphosphate (R03428, EC 2.7.1.159). Catalysed by inositol-1,3,4-trisphosphate 5/6-kinase / inositol-tetrakisphosphate 1-kinase: ITPK1.
Phytic acid => 1-Diphosinositol pentakisphosphate. ATP + Phytic acid <=> ADP + 1-Diphosinositol pentakisphosphate (R05799, EC 2.7.4.24). Catalysed by inositol-hexakisphosphate/diphosphoinositol-pentakisphosphate 1-kinase: PPIP5K1 (105076959), PPIP5K2 (105082014).
1-Diphosinositol pentakisphosphate => 1D-myo-Inositol 1,5-bis(diphosphate) 2,3,4,6-tetrakisphosphate. ATP + 1-Diphosinositol pentakisphosphate <=> ADP + 1D-myo-Inositol 1,5-bis(diphosphate) 2,3,4,6-tetrakisphosphate (R10548, EC 2.7.4.21). Catalysed by inositol-hexakisphosphate 5-kinase: IP6K3 (105064210), IP6K1 (105080249), IP6K2 (105080281).
Phytic acid => 5-PP-InsP5. ATP + Phytic acid <=> ADP + 5-PP-InsP5 (R09087, EC 2.7.4.21). Catalysed by inositol-hexakisphosphate 5-kinase: IP6K3, IP6K1, IP6K2.
5-PP-InsP5 => 1D-myo-Inositol 1,5-bis(diphosphate) 2,3,4,6-tetrakisphosphate. ATP + 5-PP-InsP5 <=> ADP + 1D-myo-Inositol 1,5-bis(diphosphate) 2,3,4,6-tetrakisphosphate (R08964, EC 2.7.4.24). Catalysed by inositol-hexakisphosphate/diphosphoinositol-pentakisphosphate 1-kinase: PPIP5K1, PPIP5K2.
D-myo-Inositol 1,3-bisphosphate => Inositol 1-phosphate. D-myo-Inositol 1,3-bisphosphate + H2O <=> Inositol 1-phosphate + Orthophosphate (R03330, EC 3.1.3.64). Catalysed by myotubularin: MTM1.
1D-myo-Inositol 3,4,5,6-tetrakisphosphate <=> 1D-myo-Inositol 1,3,4,5,6-pentakisphosphate. ATP + 1D-myo-Inositol 3,4,5,6-tetrakisphosphate <=> ADP + 1D-myo-Inositol 1,3,4,5,6-pentakisphosphate (R03479, EC 2.7.1.134). Catalysed by inositol-1,3,4-trisphosphate 5/6-kinase / inositol-tetrakisphosphate 1-kinase: ITPK1.
D-Glucose 6-phosphate <=> 1D-myo-Inositol 3-phosphate (R07324, EC 5.5.1.4). Catalysed by myo-inositol-1-phosphate synthase: ISYNA1 (105082578).

Name of this pathway: Inositol phosphate metabolism - Camelus bactrianus (Bactrian camel)
KEGG pathway cbai00562
Class: Metabolism > Carbohydrate metabolism

Modules complete in this genome:
Inositol phosphate metabolism, PI=> PIP2 => Ins(1,4,5)P3 => Ins(1,3,4,5)P4 (M00130)
Inositol phosphate metabolism, Ins(1,3,4,5)P4 => Ins(1,3,4)P3 => myo-inositol (M00131)
Inositol phosphate metabolism, Ins(1,3,4)P3 => phytate (M00132)
